Pathway: Exopolysaccharide biosynthesis - Thiomicrospira microaerophila
KEGG pathway tmh00543
Organism: Thiomicrospira microaerophila (Prokaryotes > Bacteria > other Gammaproteobacteria > Thiomicrospira)
The steps and any description are KEGG's general ones. This genome's genes are matched to them by orthology.
Class: Metabolism > Glycan biosynthesis and metabolism

Extracellular polysaccharides or exopolysaccharides (EPS) are diverse macromolecules synthesized by microorganisms and secreted into the surrounding environment. Major parts of biofilms for bacterial communities are formed by exopolysaccharides, such as colonic acid, alginate, Psl polysaccharide, poly-N-acetyl-glucosamine and vibrio polysaccharide. Other examples of EPSs include amylovoran and stewartan in plant-pathogenic bacteria, as well as industrially used xanthan.

Genes:
- JX580_00385: undecaprenyl-phosphate glucose phosphotransferase [K03606; EC 2.7.8.31]
- JX580_05015: hypothetical protein [K02851; EC 2.7.8.33, 2.7.8.35]
- cysE (JX580_09100): serine O-acetyltransferase [K00640; EC 2.3.1.30]
